IMP biosynthesis via de novo pathway in Actinomyces howellii

Class: Purine metabolism. Proteins placed by automatic annotation (unreviewed entries).

Sub-pathway: IMP from 5-formamido-1-(5-phospho-D-ribosyl)imidazole-4-carboxamide
Step 1 of 1: IMP cyclohydrolase (EC 3.5.4.10); phosphoribosylaminoimidazolecarboxamide formyltransferase (EC 2.1.2.3). Genes: purH (NCTC11636_02526, A0A3S5EH80)
  IMP + H2O = 5-formamido-1-(5-phospho-D-ribosyl)imidazole-4-carboxamide [RHEA:18445]
  (6R)-10-formyltetrahydrofolate + 5-amino-1-(5-phospho-beta-D-ribosyl)imidazole-4-carboxamide = 5-formamido-1-(5-phospho-D-ribosyl)imidazole-4-carboxamide + (6S)-5,6,7,8-tetrahydrofolate [RHEA:22192]

Sub-pathway: N(1)-(5-phospho-D-ribosyl)glycinamide from 5-phospho-alpha-D-ribose 1-diphosphate
Step 1 of 2: amidophosphoribosyltransferase (EC 2.4.2.14). Genes: purF (NCTC11636_01387, A0A448HH74)
  5-phospho-beta-D-ribosylamine + L-glutamate + diphosphate = 5-phospho-alpha-D-ribose 1-diphosphate + L-glutamine + H2O [RHEA:14905]
Step 2 of 2: phosphoribosylamine--glycine ligase (EC 6.3.4.13). Genes: purD (NCTC11636_01426, A0A448HH73)
  5-phospho-beta-D-ribosylamine + glycine + ATP = N(1)-(5-phospho-beta-D-ribosyl)glycinamide + ADP + phosphate + H(+) [RHEA:17453]

Sub-pathway: N(2)-formyl-N(1)-(5-phospho-D-ribosyl)glycinamide from N(1)-(5-phospho-D-ribosyl)glycinamide (10-formyl THF route)
Step 1 of 1: phosphoribosylglycinamide formyltransferase 1 (EC 2.1.2.2). Genes: purN (NCTC11636_02523, A0A448HKA6)
  N(1)-(5-phospho-beta-D-ribosyl)glycinamide + (6R)-10-formyltetrahydrofolate = N(2)-formyl-N(1)-(5-phospho-beta-D-ribosyl)glycinamide + (6S)-5,6,7,8-tetrahydrofolate + H(+) [RHEA:15053]

Sub-pathway: 5-amino-1-(5-phospho-D-ribosyl)imidazole from N(2)-formyl-N(1)-(5-phospho-D-ribosyl)glycinamide
Step 1 of 2: phosphoribosylformylglycinamidine synthase (EC 6.3.5.3). Genes: purL (NCTC11636_01418, A0A3S4V4Q5), yexA (NCTC11636_01422, A0A448HGZ6)
  N(2)-formyl-N(1)-(5-phospho-beta-D-ribosyl)glycinamide + L-glutamine + ATP + H2O = 2-formamido-N(1)-(5-O-phospho-beta-D-ribosyl)acetamidine + L-glutamate + ADP + phosphate + H(+) [RHEA:17129]
Step 1 of 2: phosphoribosylformylglycinamidine synthase (EC 6.3.5.3); glutaminase (EC 3.5.1.2). Genes: purQ (NCTC11636_01421, A0A3S5EH20)
  N(2)-formyl-N(1)-(5-phospho-beta-D-ribosyl)glycinamide + L-glutamine + ATP + H2O = 2-formamido-N(1)-(5-O-phospho-beta-D-ribosyl)acetamidine + L-glutamate + ADP + phosphate + H(+) [RHEA:17129]
  L-glutamine + H2O = L-glutamate + NH4(+) [RHEA:15889]
Step 2 of 2: phosphoribosylformylglycinamidine cyclo-ligase (EC 6.3.3.1). Genes: purM (NCTC11636_01386, A0A3S4UXG4)
  2-formamido-N(1)-(5-O-phospho-beta-D-ribosyl)acetamidine + ATP = 5-amino-1-(5-phospho-beta-D-ribosyl)imidazole + ADP + phosphate + H(+) [RHEA:23032]

Sub-pathway: 5-amino-1-(5-phospho-D-ribosyl)imidazole-4-carboxylate from 5-amino-1-(5-phospho-D-ribosyl)imidazole (N5-CAIR route)
Step 1 of 2: 5-(carboxyamino)imidazole ribonucleotide synthase (EC 6.3.4.18). Genes: purK (NCTC11636_02336, A0A3S4UZ50)
  5-amino-1-(5-phospho-beta-D-ribosyl)imidazole + hydrogencarbonate + ATP = 5-carboxyamino-1-(5-phospho-D-ribosyl)imidazole + ADP + phosphate + 2 H(+) [RHEA:19317]
Step 2 of 2: 5-(carboxyamino)imidazole ribonucleotide mutase (EC 5.4.99.18). Genes: purE (NCTC11636_02337, A0A3S4SPB1)
  5-carboxyamino-1-(5-phospho-D-ribosyl)imidazole + H(+) = 5-amino-1-(5-phospho-D-ribosyl)imidazole-4-carboxylate [RHEA:13193]

Sub-pathway: 5-amino-1-(5-phospho-D-ribosyl)imidazole-4-carboxamide from 5-amino-1-(5-phospho-D-ribosyl)imidazole-4-carboxylate
Step 1 of 2: phosphoribosylaminoimidazolesuccinocarboxamide synthase (EC 6.3.2.6). Genes: purC (NCTC11636_01425, A0A448HGZ4)
  5-amino-1-(5-phospho-D-ribosyl)imidazole-4-carboxylate + L-aspartate + ATP = (2S)-2-[5-amino-1-(5-phospho-beta-D-ribosyl)imidazole-4-carboxamido]succinate + ADP + phosphate + 2 H(+) [RHEA:22628]

Sub-pathway: formate from 10-formyl-5,6,7,8-tetrahydrofolate
Step 1 of 1: formyltetrahydrofolate deformylase (EC 3.5.1.10). Genes: purU (NCTC11636_00967, A0A3S4V429)
  (6R)-10-formyltetrahydrofolate + H2O = (6S)-5,6,7,8-tetrahydrofolate + formate + H(+) [RHEA:19833]
